Pathway: Base excision repair - Exiguobacterium alkaliphilum
KEGG pathway eap03410
Organism: Exiguobacterium alkaliphilum (Prokaryotes > Bacteria > Bacilli > Exiguobacterium)
Derived from the reference map by orthology, which does not show that the pathway is active here.
Class: Genetic Information Processing > Replication and repair

Base excision repair (BER) is the predominant DNA damage repair pathway for the processing of small base lesions, derived from oxidation and alkylation damages. BER is normally defined as DNA repair initiated by lesion-specific DNA glycosylases and completed by either of the two sub-pathways: short-patch BER where only one nucleotide is replaced and long-patch BER where 2-13 nucleotides are replaced. Each sub-pathway of BER relies on the formation of protein complexes that assemble at the site of the DNA lesion and facilitate repair in a coordinated fashion. This process of complex formation appears to provide an increase in specificity and efficiency to the BER pathway, thereby facilitating the maintenance of genome integrity by preventing the accumulation of highly toxic repair intermediates.

Genes:
- nth (KB235_10300): endonuclease III [K10773; EC 3.2.2.-, 4.2.99.18]
- KB235_00425: uracil-DNA glycosylase [K03648; EC 3.2.2.27]
- mutY (KB235_13375): A/G-specific adenine glycosylase [K03575; EC 3.2.2.31]
- KB235_00490: DNA-3-methyladenine glycosylase [K03652; EC 3.2.2.21]
- mutM (KB235_07130): DNA-formamidopyrimidine glycosylase [K10563; EC 3.2.2.23, 4.2.99.18]
- KB235_01425: DNA-3-methyladenine glycosylase 2 [K01247; EC 3.2.2.21]
- KB235_08600: DNA-3-methyladenine glycosylase I [K01246; EC 3.2.2.20]
- KB235_07530: deoxyribonuclease IV [K01151; EC 3.1.21.2]
- polA (KB235_07125): DNA polymerase I [K02335; EC 2.7.7.7]
- recJ (KB235_11950): single-stranded-DNA-specific exonuclease RecJ [K07462; EC 3.1.-.-]
- ligA (KB235_14285): NAD-dependent DNA ligase LigA [K01972; EC 6.5.1.2]
